1,6-anhydro-N-acetylmuramate degradation in Thioclava atlantica

Class: Amino-sugar metabolism. Proteins placed by automatic annotation (unreviewed entries).

Member: anhydro-N-acetylmuramic acid kinase (EC 2.7.1.170). Genes: anmK (DW2_11880, A0A085TV02)
  1,6-anhydro-N-acetyl-beta-muramate + ATP + H2O = N-acetyl-D-muramate 6-phosphate + ADP + H(+) [RHEA:24952]
